Phosphatidylglycerol biosynthesis in Pontivivens ytuae

Class: Phospholipid metabolism. Proteins placed by automatic annotation (unreviewed entries).

Sub-pathway: phosphatidylglycerol from CDP-diacylglycerol
Step 2 of 2: phosphatidylglycerophosphatase (EC 3.1.3.27). Genes: I0K15_19310 (A0A7S9LRG5)
  a 1,2-diacyl-sn-glycero-3-phospho-(1'-sn-glycero-3'-phosphate) + H2O = a 1,2-diacyl-sn-glycero-3-phospho-(1'-sn-glycerol) + phosphate [RHEA:33751]
